Organism: Pandoraea anhela. Proteins placed by automatic annotation (unreviewed entries).

Other members. Genes: PAN31108_03860 (A0A5E4XGR8)

Pathway: lacto-N-neotetraose biosynthesis (glycan metabolism) in Pandoraea anhela.
